Isopentenyl diphosphate biosynthesis via DXP pathway in Nocardioides turkmenicus

Class: Isoprenoid biosynthesis. Proteins placed by automatic annotation (unreviewed entries).

Sub-pathway: isopentenyl diphosphate from 1-deoxy-D-xylulose 5-phosphate
Step 1 of 6: 1-deoxy-D-xylulose-5-phosphate reductoisomerase (EC 1.1.1.267). Genes: dxr (G5C66_08020, A0A6M1R1X2)
  2-C-methyl-D-erythritol 4-phosphate + NADP(+) = 1-deoxy-D-xylulose 5-phosphate + NADPH + H(+) [RHEA:13717]
Step 2 of 6: 2-C-methyl-D-erythritol 4-phosphate cytidylyltransferase (EC 2.7.7.60). Genes: ispD (G5C66_02660, A0A6M1QW49)
  2-C-methyl-D-erythritol 4-phosphate + CTP + H(+) = 4-CDP-2-C-methyl-D-erythritol + diphosphate [RHEA:13429]
Step 3 of 6: 4-(cytidine 5'-diphospho)-2-C-methyl-D-erythritol kinase (EC 2.7.1.148). Genes: ispE (G5C66_09015, A0A6M1QSQ7)
  4-CDP-2-C-methyl-D-erythritol + ATP = 4-CDP-2-C-methyl-D-erythritol 2-phosphate + ADP + H(+) [RHEA:18437]
Step 4 of 6: 2-C-methyl-D-erythritol 2,4-cyclodiphosphate synthase (EC 4.6.1.12). Genes: ispF (G5C66_12220, A0A6M1QZV0)
  4-CDP-2-C-methyl-D-erythritol 2-phosphate = 2-C-methyl-D-erythritol 2,4-cyclic diphosphate + CMP [RHEA:23864]
Step 5 of 6: (E)-4-hydroxy-3-methylbut-2-enyl-diphosphate synthase (flavodoxin) (EC 1.17.7.3). Genes: ispG (G5C66_08030, A0A6M1QS48)
  (2E)-4-hydroxy-3-methylbut-2-enyl diphosphate + oxidized [flavodoxin] + H2O + 2 H(+) = 2-C-methyl-D-erythritol 2,4-cyclic diphosphate + reduced [flavodoxin] [RHEA:43604]
Step 6 of 6: 4-hydroxy-3-methylbut-2-enyl diphosphate reductase (EC 1.17.7.4). Genes: ispH (G5C66_16720, A0A6M1RDP6)
  dimethylallyl diphosphate + 2 oxidized [2Fe-2S]-[ferredoxin] + H2O = (2E)-4-hydroxy-3-methylbut-2-enyl diphosphate + 2 reduced [2Fe-2S]-[ferredoxin] + 2 H(+) [RHEA:24825]
  isopentenyl diphosphate + 2 oxidized [2Fe-2S]-[ferredoxin] + H2O = (2E)-4-hydroxy-3-methylbut-2-enyl diphosphate + 2 reduced [2Fe-2S]-[ferredoxin] + 2 H(+) [RHEA:24488]
